# Fatty acid biosynthesis - Rickettsia conorii
KEGG pathway rco00061
Organism: Rickettsia conorii (Prokaryotes > Bacteria > Alphaproteobacteria > Rickettsia)
Projected from a reference pathway through KEGG orthologs, so not all of it need apply to this organism.
Class: Metabolism > Lipid metabolism

## Fatty acid biosynthesis, elongation (module M00083, complete in this genome)
(1) Acetyl-[acyl-carrier protein] + Malonyl-[acyl-carrier protein] => Acetoacetyl-[acp]. Acetyl-[acyl-carrier protein] + Malonyl-[acyl-carrier protein] <=> Acetoacetyl-[acp] + CO2 + Acyl-carrier protein (R04355, EC 2.3.1.179). Catalysed by 3-oxoacyl-[acyl-carrier-protein] synthase II: fabF (RC1186).
(2) Acetoacetyl-[acp] <=> (3R)-3-Hydroxybutanoyl-[acyl-carrier protein]. (3R)-3-Hydroxybutanoyl-[acyl-carrier protein] + NADP+ <=> Acetoacetyl-[acp] + NADPH + H+ (R04533, EC 1.1.1.100). Catalysed by 3-oxoacyl-[acyl-carrier protein] reductase: fabG (RC1183).
(3) (3R)-3-Hydroxybutanoyl-[acyl-carrier protein] <=> But-2-enoyl-[acyl-carrier protein]. (3R)-3-Hydroxybutanoyl-[acyl-carrier protein] <=> But-2-enoyl-[acyl-carrier protein] + H2O (R04428, EC 4.2.1.59). Catalysed by 3-hydroxyacyl-[acyl-carrier-protein] dehydratase: fabZ (RC0009).
(4) But-2-enoyl-[acyl-carrier protein] <=> Butyryl-[acp]. Butyryl-[acp] + NAD+ <=> But-2-enoyl-[acyl-carrier protein] + NADH + H+ (R04429, EC 1.3.1.9). Catalysed by enoyl-[acyl-carrier protein] reductase I: fabI (RC0494). Alternatively: Butyryl-[acp] + NADP+ <=> But-2-enoyl-[acyl-carrier protein] + NADPH + H+ (R04430, EC 1.3.1.10). Catalysed by enoyl-[acyl-carrier protein] reductase I: fabI.
(5) Butyryl-[acp] + Malonyl-[acyl-carrier protein] => 3-Oxohexanoyl-[acp]. Butyryl-[acp] + Malonyl-[acyl-carrier protein] <=> 3-Oxohexanoyl-[acp] + CO2 + Acyl-carrier protein (R04952, EC 2.3.1.179). Catalysed by 3-oxoacyl-[acyl-carrier-protein] synthase II: fabF.
(6) 3-Oxohexanoyl-[acp] <=> (3R)-3-Hydroxyhexanoyl-[acyl-carrier protein]. (3R)-3-Hydroxyhexanoyl-[acyl-carrier protein] + NADP+ <=> 3-Oxohexanoyl-[acp] + NADPH + H+ (R04953, EC 1.1.1.100). Catalysed by 3-oxoacyl-[acyl-carrier protein] reductase: fabG.
(7) (3R)-3-Hydroxyhexanoyl-[acyl-carrier protein] <=> trans-Hex-2-enoyl-[acp]. (3R)-3-Hydroxyhexanoyl-[acyl-carrier protein] <=> trans-Hex-2-enoyl-[acp] + H2O (R04954, EC 4.2.1.59). Catalysed by 3-hydroxyacyl-[acyl-carrier-protein] dehydratase: fabZ.
(8) trans-Hex-2-enoyl-[acp] <=> Hexanoyl-[acp]. Hexanoyl-[acp] + NAD+ <=> trans-Hex-2-enoyl-[acp] + NADH + H+ (R04955, EC 1.3.1.9). Catalysed by enoyl-[acyl-carrier protein] reductase I: fabI. Alternatively: Hexanoyl-[acp] + NADP+ <=> trans-Hex-2-enoyl-[acp] + NADPH + H+ (R04956, EC 1.3.1.10). Catalysed by enoyl-[acyl-carrier protein] reductase I: fabI.
(9) Hexanoyl-[acp] + Malonyl-[acyl-carrier protein] => 3-Oxooctanoyl-[acp]. Hexanoyl-[acp] + Malonyl-[acyl-carrier protein] <=> 3-Oxooctanoyl-[acp] + CO2 + Acyl-carrier protein (R04957, EC 2.3.1.179). Catalysed by 3-oxoacyl-[acyl-carrier-protein] synthase II: fabF.
(10) 3-Oxooctanoyl-[acp] <=> (3R)-3-Hydroxyoctanoyl-[acyl-carrier protein]. (3R)-3-Hydroxyoctanoyl-[acyl-carrier protein] + NADP+ <=> 3-Oxooctanoyl-[acp] + NADPH + H+ (R04536, EC 1.1.1.100). Catalysed by 3-oxoacyl-[acyl-carrier protein] reductase: fabG.
(11) (3R)-3-Hydroxyoctanoyl-[acyl-carrier protein] <=> trans-Oct-2-enoyl-[acp]. (3R)-3-Hydroxyoctanoyl-[acyl-carrier protein] <=> trans-Oct-2-enoyl-[acp] + H2O (R04537, EC 4.2.1.59). Catalysed by 3-hydroxyacyl-[acyl-carrier-protein] dehydratase: fabZ.
(12) trans-Oct-2-enoyl-[acp] <=> Octanoyl-[acp]. Octanoyl-[acp] + NAD+ <=> trans-Oct-2-enoyl-[acp] + NADH + H+ (R04958, EC 1.3.1.9). Catalysed by enoyl-[acyl-carrier protein] reductase I: fabI. Alternatively: Octanoyl-[acp] + NADP+ <=> trans-Oct-2-enoyl-[acp] + NADPH + H+ (R04959, EC 1.3.1.10). Catalysed by enoyl-[acyl-carrier protein] reductase I: fabI.
(13) Octanoyl-[acp] + Malonyl-[acyl-carrier protein] => 3-Oxodecanoyl-[acp]. Octanoyl-[acp] + Malonyl-[acyl-carrier protein] <=> 3-Oxodecanoyl-[acp] + CO2 + Acyl-carrier protein (R04960, EC 2.3.1.179). Catalysed by 3-oxoacyl-[acyl-carrier-protein] synthase II: fabF.
(14) 3-Oxodecanoyl-[acp] <=> (3R)-3-Hydroxydecanoyl-[acyl-carrier protein]. (3R)-3-Hydroxydecanoyl-[acyl-carrier protein] + NADP+ <=> 3-Oxodecanoyl-[acp] + NADPH (R04534, EC 1.1.1.100). Catalysed by 3-oxoacyl-[acyl-carrier protein] reductase: fabG.
(15) (3R)-3-Hydroxydecanoyl-[acyl-carrier protein] <=> trans-Dec-2-enoyl-[acp]. (3R)-3-Hydroxydecanoyl-[acyl-carrier protein] <=> trans-Dec-2-enoyl-[acp] + H2O (R04535, EC 4.2.1.59). Catalysed by 3-hydroxyacyl-[acyl-carrier-protein] dehydratase: fabZ.
(16) trans-Dec-2-enoyl-[acp] <=> Decanoyl-[acp]. Decanoyl-[acp] + NAD+ <=> trans-Dec-2-enoyl-[acp] + NADH + H+ (R04961, EC 1.3.1.9). Catalysed by enoyl-[acyl-carrier protein] reductase I: fabI. Alternatively: Decanoyl-[acp] + NADP+ <=> trans-Dec-2-enoyl-[acp] + NADPH + H+ (R04962, EC 1.3.1.10). Catalysed by enoyl-[acyl-carrier protein] reductase I: fabI.
(17) Decanoyl-[acp] + Malonyl-[acyl-carrier protein] => 3-Oxododecanoyl-[acp]. Decanoyl-[acp] + Malonyl-[acyl-carrier protein] <=> 3-Oxododecanoyl-[acp] + CO2 + Acyl-carrier protein (R04963, EC 2.3.1.179). Catalysed by 3-oxoacyl-[acyl-carrier-protein] synthase II: fabF.
(18) 3-Oxododecanoyl-[acp] <=> (3R)-3-Hydroxydodecanoyl-[acyl-carrier protein]. (3R)-3-Hydroxydodecanoyl-[acyl-carrier protein] + NADP+ <=> 3-Oxododecanoyl-[acp] + NADPH + H+ (R04964, EC 1.1.1.100). Catalysed by 3-oxoacyl-[acyl-carrier protein] reductase: fabG.
(19) (3R)-3-Hydroxydodecanoyl-[acyl-carrier protein] <=> trans-Dodec-2-enoyl-[acp]. (3R)-3-Hydroxydodecanoyl-[acyl-carrier protein] <=> trans-Dodec-2-enoyl-[acp] + H2O (R04965, EC 4.2.1.59). Catalysed by 3-hydroxyacyl-[acyl-carrier-protein] dehydratase: fabZ.
(20) trans-Dodec-2-enoyl-[acp] <=> Dodecanoyl-[acyl-carrier protein]. Dodecanoyl-[acyl-carrier protein] + NAD+ <=> trans-Dodec-2-enoyl-[acp] + NADH + H+ (R04724, EC 1.3.1.9). Catalysed by enoyl-[acyl-carrier protein] reductase I: fabI. Alternatively: Dodecanoyl-[acyl-carrier protein] + NADP+ <=> trans-Dodec-2-enoyl-[acp] + NADPH + H+ (R04725, EC 1.3.1.10). Catalysed by enoyl-[acyl-carrier protein] reductase I: fabI.
(21) Dodecanoyl-[acyl-carrier protein] + Malonyl-[acyl-carrier protein] => 3-Oxotetradecanoyl-[acp]. Dodecanoyl-[acyl-carrier protein] + Malonyl-[acyl-carrier protein] <=> 3-Oxotetradecanoyl-[acp] + CO2 + Acyl-carrier protein (R04726, EC 2.3.1.179). Catalysed by 3-oxoacyl-[acyl-carrier-protein] synthase II: fabF.
(22) 3-Oxotetradecanoyl-[acp] <=> (3R)-3-Hydroxytetradecanoyl-[acyl-carrier protein]. (3R)-3-Hydroxytetradecanoyl-[acyl-carrier protein] + NADP+ <=> 3-Oxotetradecanoyl-[acp] + NADPH + H+ (R04566, EC 1.1.1.100). Catalysed by 3-oxoacyl-[acyl-carrier protein] reductase: fabG.
(23) (3R)-3-Hydroxytetradecanoyl-[acyl-carrier protein] <=> trans-Tetradec-2-enoyl-[acp]. (3R)-3-Hydroxytetradecanoyl-[acyl-carrier protein] <=> trans-Tetradec-2-enoyl-[acp] + H2O (R04568, EC 4.2.1.59). Catalysed by 3-hydroxyacyl-[acyl-carrier-protein] dehydratase: fabZ.
(24) trans-Tetradec-2-enoyl-[acp] <=> Tetradecanoyl-[acp]. Tetradecanoyl-[acp] + NAD+ <=> trans-Tetradec-2-enoyl-[acp] + NADH + H+ (R04966, EC 1.3.1.9). Catalysed by enoyl-[acyl-carrier protein] reductase I: fabI. Alternatively: Tetradecanoyl-[acp] + NADP+ <=> trans-Tetradec-2-enoyl-[acp] + NADPH + H+ (R04967, EC 1.3.1.10). Catalysed by enoyl-[acyl-carrier protein] reductase I: fabI.
(25) Tetradecanoyl-[acp] + Malonyl-[acyl-carrier protein] => 3-Oxohexadecanoyl-[acp]. Tetradecanoyl-[acp] + Malonyl-[acyl-carrier protein] <=> 3-Oxohexadecanoyl-[acp] + CO2 + Acyl-carrier protein (R04968, EC 2.3.1.179). Catalysed by 3-oxoacyl-[acyl-carrier-protein] synthase II: fabF.
(26) 3-Oxohexadecanoyl-[acp] <=> (3R)-3-Hydroxypalmitoyl-[acyl-carrier protein]. (3R)-3-Hydroxypalmitoyl-[acyl-carrier protein] + NADP+ <=> 3-Oxohexadecanoyl-[acp] + NADPH + H+ (R04543, EC 1.1.1.100). Catalysed by 3-oxoacyl-[acyl-carrier protein] reductase: fabG.
(27) (3R)-3-Hydroxypalmitoyl-[acyl-carrier protein] <=> trans-Hexadec-2-enoyl-[acp]. (3R)-3-Hydroxypalmitoyl-[acyl-carrier protein] <=> trans-Hexadec-2-enoyl-[acp] + H2O (R04544, EC 4.2.1.59). Catalysed by 3-hydroxyacyl-[acyl-carrier-protein] dehydratase: fabZ.
(28) trans-Hexadec-2-enoyl-[acp] <=> Hexadecanoyl-[acp]. Hexadecanoyl-[acp] + NAD+ <=> trans-Hexadec-2-enoyl-[acp] + NADH + H+ (R04969, EC 1.3.1.9). Catalysed by enoyl-[acyl-carrier protein] reductase I: fabI. Alternatively: Hexadecanoyl-[acp] + NADP+ <=> trans-Hexadec-2-enoyl-[acp] + NADPH + H+ (R04970, EC 1.3.1.10). Catalysed by enoyl-[acyl-carrier protein] reductase I: fabI.

## Fatty acid biosynthesis, initiation (module M00082, partly present)
(1) Acetyl-CoA <=> Malonyl-CoA. Reaction R00742. No gene is listed for this step.
(2) Malonyl-CoA => Malonyl-[acyl-carrier protein]. Malonyl-CoA + Acyl-carrier protein <=> CoA + Malonyl-[acyl-carrier protein] (R01626, EC 2.3.1.39). Catalysed by [acyl-carrier-protein] S-malonyltransferase: fabD (RC1116).
(3) From the substrate of step 1: Acetyl-CoA => Acetyl-[acyl-carrier protein]. Reaction R01624. No gene is listed for this step.
(4) Acetyl-[acyl-carrier protein] + Malonyl-[acyl-carrier protein] => Acetoacetyl-[acp]. Reaction R04355 (fabF), as in step 1 of module M00083.
Alternative to steps 3-4: Acetyl-CoA + Malonyl-[acyl-carrier protein] => Acetoacetyl-[acp]. Acetyl-CoA + Malonyl-[acyl-carrier protein] <=> Acetoacetyl-[acp] + CoA + CO2 (R10707, EC 2.3.1.180). Catalysed by 3-oxoacyl-[acyl-carrier-protein] synthase III: fabH (RC1202).

## Further reactions
Acyl-[acyl-carrier protein] + Malonyl-[acyl-carrier protein] => 3-Oxoacyl-[acyl-carrier protein]. Acyl-[acyl-carrier protein] + Malonyl-[acyl-carrier protein] <=> 3-Oxoacyl-[acyl-carrier protein] + CO2 + Acyl-carrier protein (R02768, EC 2.3.1.179). Catalysed by 3-oxoacyl-[acyl-carrier-protein] synthase II: fabF.
3-Oxoacyl-[acyl-carrier protein] <=> (3R)-3-Hydroxyacyl-[acyl-carrier protein]. (3R)-3-Hydroxyacyl-[acyl-carrier protein] + NADP+ <=> 3-Oxoacyl-[acyl-carrier protein] + NADPH + H+ (R02767, EC 1.1.1.100). Catalysed by 3-oxoacyl-[acyl-carrier protein] reductase: fabG.
(3R)-3-Hydroxyacyl-[acyl-carrier protein] <=> trans-2,3-Dehydroacyl-[acyl-carrier protein]. (3R)-3-Hydroxyacyl-[acyl-carrier protein] <=> trans-2,3-Dehydroacyl-[acyl-carrier protein] + H2O (R10208, EC 4.2.1.59). Catalysed by 3-hydroxyacyl-[acyl-carrier-protein] dehydratase: fabZ.
trans-2,3-Dehydroacyl-[acyl-carrier protein] <=> Acyl-[acyl-carrier protein]. Acyl-[acyl-carrier protein] + NAD+ <=> trans-2,3-Dehydroacyl-[acyl-carrier protein] + NADH + H+ (R01403, EC 1.3.1.9). Catalysed by enoyl-[acyl-carrier protein] reductase I: fabI.
trans-2,3-Dehydroacyl-[acyl-carrier protein] <=> Acyl-[acyl-carrier protein]. Acyl-[acyl-carrier protein] + NADP+ <=> trans-2,3-Dehydroacyl-[acyl-carrier protein] + NADPH + H+ (R01404, EC 1.3.1.10). Catalysed by enoyl-[acyl-carrier protein] reductase I: fabI.
Hexadecanoyl-[acp] + Malonyl-[acyl-carrier protein] => 3-Oxostearoyl-[acp]. Hexadecanoyl-[acp] + Malonyl-[acyl-carrier protein] <=> 3-Oxostearoyl-[acp] + Acyl-carrier protein + CO2 (R07762, EC 2.3.1.179). Catalysed by 3-oxoacyl-[acyl-carrier-protein] synthase II: fabF.
3-Oxostearoyl-[acp] <=> (3R)-3-Hydroxyoctadecanoyl-[acyl-carrier protein]. 3-Oxostearoyl-[acp] + NADPH + H+ <=> (3R)-3-Hydroxyoctadecanoyl-[acyl-carrier protein] + NADP+ (R07763, EC 1.1.1.100). Catalysed by 3-oxoacyl-[acyl-carrier protein] reductase: fabG.
(3R)-3-Hydroxyoctadecanoyl-[acyl-carrier protein] <=> (2E)-Octadecenoyl-[acp]. (3R)-3-Hydroxyoctadecanoyl-[acyl-carrier protein] <=> (2E)-Octadecenoyl-[acp] + H2O (R07764, EC 2.3.1.-, 4.2.1.-). Catalysed by 3-hydroxyacyl-[acyl-carrier-protein] dehydratase: fabZ.
(2E)-Octadecenoyl-[acp] <=> Octadecanoyl-[acyl-carrier protein]. (2E)-Octadecenoyl-[acp] + NADH + H+ <=> Octadecanoyl-[acyl-carrier protein] + NAD+ (R07765, EC 1.3.1.9). Catalysed by enoyl-[acyl-carrier protein] reductase I: fabI.

## Other genes on the map
acpP (RC1185): acyl carrier protein [K02078]

## Modules complete in this genome
Fatty acid biosynthesis, elongation (M00083)
